Organism: Archaeoglobus profundus DSM 5631. Proteins placed by automatic annotation (unreviewed entries).

Sub-pathway: D-ribose 5-phosphate from D-ribulose 5-phosphate (non-oxidative stage)
Step 1 of 1: ribose-5-phosphate isomerase (EC 5.3.1.6). Genes: rpiA (Arcpr_0873, D2RI11)
  aldehydo-D-ribose 5-phosphate = D-ribulose 5-phosphate [RHEA:14657]

Pathway: pentose phosphate pathway (carbohydrate degradation) in Archaeoglobus profundus DSM 5631.
